Organism: Paralcaligenes ureilyticus. Proteins placed by automatic annotation (unreviewed entries).

Sub-pathway: L-glutamate 5-semialdehyde from L-glutamate
Step 1 of 2: glutamate 5-kinase (EC 2.7.2.11). Genes: proB (EDC26_12412, A0A4R3LT58)
  L-glutamate + ATP = L-glutamyl 5-phosphate + ADP [RHEA:14877]
Step 2 of 2: glutamate-5-semialdehyde dehydrogenase (EC 1.2.1.41). Genes: proA (EDC26_105110, A0A4R3M8E0)
  L-glutamate 5-semialdehyde + phosphate + NADP(+) = L-glutamyl 5-phosphate + NADPH + H(+) [RHEA:19541]

Sub-pathway: L-proline from L-glutamate 5-semialdehyde
Step 1 of 1: pyrroline-5-carboxylate reductase (EC 1.5.1.2). Genes: proC (EDC26_102295, A0A4V2UZ88)
  L-proline + NAD(+) = (S)-1-pyrroline-5-carboxylate + NADH + 2 H(+) [RHEA:14105]
  L-proline + NADP(+) = (S)-1-pyrroline-5-carboxylate + NADPH + 2 H(+) [RHEA:14109]

Pathway: L-proline biosynthesis (amino-acid biosynthesis) in Paralcaligenes ureilyticus.
